ABC transporters - Campylobacter volucris
KEGG pathway cvo02010
Organism: Campylobacter volucris (Prokaryotes > Bacteria > Campylobacterota > Campylobacter)
Derived from the reference map by orthology, which does not show that the pathway is active here.
Class: Environmental Information Processing > Membrane transport

[Interactions and regulation (reference wiring, genes placed by orthology)]
Orthophosphate is linked to the complex of pstB + pstA + pstC + pstS (relation type not given).
Capsular polysaccharide is linked to the complex of kpsM + kpsT + kpsE (relation type not given).
Alkanesulfonate is linked to the complex of CVOL_0882 [ssuB] + CVOL_0881 [ssuC] + CVOL_0883 [ssuA] (relation type not given).
Fe3+ is linked to the complex of CVOL_1510 [afuC] + CVOL_1511 [afuB] + CVOL_1512 [afuA] (relation type not given).
Molybdate is linked to the complex of modC + modB + modA (relation type not given).
L-Arginine/L-Lysine/L-Histidine is linked to the complex of cjaC + CVOL_0537 [artQ] + CVOL_0536 [artR] (relation type not given).
Lipopolysaccharide is linked to the complex of CVOL_0743 [lptB] + CVOL_1346 [lptG] + CVOL_0949 [lptF] (relation type not given).
L-Valine/L-Leucine/L-Isoleucine is linked to the complex of livF + livG + livM + livH + livJ/livK (relation type not given).
D-Methionine is linked to the complex of metN + metI + metQ (relation type not given).
Phospholipid is linked to the complex of CVOL_0115 [mlaF] + CVOL_0114 [mlaE] + CVOL_1258 [mlaC] + CVOL_0116 [mlaD] (relation type not given).
Zinc cation is linked to the complex of CVOL_0037 [znuC] + CVOL_0036 [znuB] + CVOL_0039 [znuA] (relation type not given).

[Genes]
CVOL_0883: nitrate/sulfonate/bicarbonate ABC transporter, periplasmic substrate-binding protein [K15553]
CVOL_0881: nitrate/sulfonate/bicarbonate ABC transporter, permease protein [K15554]
CVOL_0882: nitrate/sulfonate/bicarbonate ABC transporter, ATP-binding protein [K15555; EC 7.6.2.14]
modA (CVOL_1260): molybdenum ABC transporter ModABC, periplasmic molybdate-binding protein [K02020]
modB (CVOL_0450): molybdenum ABC transporter ModABC, permease protein [K02018]
modC (CVOL_1262): molybdenum ABC transporter ModABC, ATP-binding protein [K02017; EC 7.3.2.5]
CVOL_1512: putative iron(III) ABC transporter, periplasmic iron-binding protein [K02012]
CVOL_1511: putative iron(III) ABC transporter, permease protein [K02011]
CVOL_1510: putative iron(III) ABC transporter, ATP-binding protein [K02010; EC 7.2.2.7]
CVOL_1258: lipid asymmetry ABC transporter MlaABCDEF, periplasmic component MlaC [K07323]
CVOL_0116: lipid asymmetry ABC transporter MlaABCDEF, periplasmic component MlaD [K02067]
CVOL_0114: lipid asymmetry ABC transporter MlaABCDEF, permease component MlaE [K02066]
CVOL_0115: lipid asymmetry ABC transporter MlaABCDEF, ATPase component MlaF [K02065]
pstS (CVOL_0793): phosphate ABC transporter, periplasmic phosphate-binding protein [K02040]
pstC (CVOL_0792): phosphate ABC transporter, permease protein [K02037]
pstA (CVOL_0791): phosphate ABC transporter, permease protein [K02038]
pstB (CVOL_0790): phosphate ABC transporter, ATP-binding protein [K02036; EC 7.3.2.1]
cjaC (CVOL_0529): amino acid ABC transporter, periplasmic arginine/lysine/histidine-binding lipoprotein [K23059]
CVOL_0537: amino acid ABC transporter, permease protein [K17077]
CVOL_0536: amino acid ABC transporter, ATP-binding protein [K23060; EC 7.4.2.1]
livJ (CVOL_1082): high-affinity branched-chain amino acid transporter, periplasmic Leu/Ile/Val-binding protein [K01999]
livK (CVOL_1083): high-affinity branched-chain amino acid transporter, periplasmic Leu/Ile/Val-binding protein [K01999]
livH (CVOL_1084): high-affinity branched-chain amino acid transporter, permease protein [K01997]
livM (CVOL_1085): high-affinity branched-chain amino acid transporter, permease protein [K01998]
livG (CVOL_1086): high-affinity branched-chain amino acid transporter, ATP-binding protein [K01995]
livF (CVOL_1087): high-affinity branched-chain amino acid transporter, ATP-binding protein [K01996]
metQ (CVOL_0635): DL-methionine ABC transporter MetINQ, substrate-binding protein [K02073]
metI (CVOL_0637): DL-methionine ABC transporter MetINQ, permease protein [K02072]
metN (CVOL_0638): DL-methionine ABC transporter MetINQ, ATP-binding protein [K02071]
CVOL_0039: metal ion ABC transporter, periplasmic metal-binding protein [K09815]
CVOL_0036: metal ion ABC transporter, membrane protein [K09816]
CVOL_0037: metal ion ABC transporter, ATP-binding protein [K09817; EC 7.2.2.20]
kpsE (CVOL_0289): capsular polysaccharide export system, inner membrane protein [K10107]
kpsM (CVOL_0287): capsular polysaccharide export system, inner membrane protein [K09688]
kpsT (CVOL_0288): capsular polysaccharide export system, ATP-binding protein [K09689; EC 7.6.2.12]
CVOL_0949: putative lipooligosaccharide transport system, permease component (LptF family) [K07091]
CVOL_1346: putative lipooligosaccharide transport system, permease component (LptG family) [K11720]
CVOL_0743: putative lipooligosaccharide transport system, ATP-binding component (LptB family) [K06861; EC 7.5.2.5]
ftsX (CVOL_0607): cell division protein FtsX [K09811]
ftsE (CVOL_0606): cell division ATP-binding protein FtsE [K09812]
msbA (CVOL_0623): lipid A export ATP-binding/permease protein [K11085; EC 7.5.2.6]
macB (CVOL_0892): macrolide-specific efflux protein, ATP-binding/permease protein MacB [K05685; EC 7.6.2.-]
CVOL_1515: multidrug ABC transporter, membrane protein/ATP-binding protein [K06159]
